Organism: Eikenella halliae. Proteins placed by automatic annotation (unreviewed entries).

Sub-pathway: IMP from 5-formamido-1-(5-phospho-D-ribosyl)imidazole-4-carboxamide
Step 1 of 1: IMP cyclohydrolase (EC 3.5.4.10); phosphoribosylaminoimidazolecarboxamide formyltransferase (EC 2.1.2.3). Genes: purH (A7Q00_06885, A0A1B6VY97)
  IMP + H2O = 5-formamido-1-(5-phospho-D-ribosyl)imidazole-4-carboxamide [RHEA:18445]
  (6R)-10-formyltetrahydrofolate + 5-amino-1-(5-phospho-beta-D-ribosyl)imidazole-4-carboxamide = 5-formamido-1-(5-phospho-D-ribosyl)imidazole-4-carboxamide + (6S)-5,6,7,8-tetrahydrofolate [RHEA:22192]

Sub-pathway: N(1)-(5-phospho-D-ribosyl)glycinamide from 5-phospho-alpha-D-ribose 1-diphosphate
Step 1 of 2: amidophosphoribosyltransferase (EC 2.4.2.14). Genes: purF (A7Q00_00150, A0A1B6W234)
  5-phospho-beta-D-ribosylamine + L-glutamate + diphosphate = 5-phospho-alpha-D-ribose 1-diphosphate + L-glutamine + H2O [RHEA:14905]
Step 2 of 2: phosphoribosylamine--glycine ligase (EC 6.3.4.13). Genes: purD (A7Q00_04405, A0A1B6W0A2)
  5-phospho-beta-D-ribosylamine + glycine + ATP = N(1)-(5-phospho-beta-D-ribosyl)glycinamide + ADP + phosphate + H(+) [RHEA:17453]

Sub-pathway: N(2)-formyl-N(1)-(5-phospho-D-ribosyl)glycinamide from N(1)-(5-phospho-D-ribosyl)glycinamide (10-formyl THF route)
Step 1 of 1: phosphoribosylglycinamide formyltransferase 1 (EC 2.1.2.2). Genes: purN (A7Q00_08215, A0A1B6VXH9)
  N(1)-(5-phospho-beta-D-ribosyl)glycinamide + (6R)-10-formyltetrahydrofolate = N(2)-formyl-N(1)-(5-phospho-beta-D-ribosyl)glycinamide + (6S)-5,6,7,8-tetrahydrofolate + H(+) [RHEA:15053]

Sub-pathway: 5-amino-1-(5-phospho-D-ribosyl)imidazole from N(2)-formyl-N(1)-(5-phospho-D-ribosyl)glycinamide
Step 1 of 2: phosphoribosylformylglycinamidine synthase (EC 6.3.5.3). Genes: purL (A7Q00_12220, A0A1B6VTA2)
  N(2)-formyl-N(1)-(5-phospho-beta-D-ribosyl)glycinamide + L-glutamine + ATP + H2O = 2-formamido-N(1)-(5-O-phospho-beta-D-ribosyl)acetamidine + L-glutamate + ADP + phosphate + H(+) [RHEA:17129]
Step 2 of 2: phosphoribosylformylglycinamidine cyclo-ligase (EC 6.3.3.1). Genes: purM (A7Q00_01125, A0A1B6W1D7)
  2-formamido-N(1)-(5-O-phospho-beta-D-ribosyl)acetamidine + ATP = 5-amino-1-(5-phospho-beta-D-ribosyl)imidazole + ADP + phosphate + H(+) [RHEA:23032]

Sub-pathway: 5-amino-1-(5-phospho-D-ribosyl)imidazole-4-carboxylate from 5-amino-1-(5-phospho-D-ribosyl)imidazole (N5-CAIR route)
Step 1 of 2: 5-(carboxyamino)imidazole ribonucleotide synthase (EC 6.3.4.18). Genes: purK (A7Q00_01655, A0A1B6W1K3)
  5-amino-1-(5-phospho-beta-D-ribosyl)imidazole + hydrogencarbonate + ATP = 5-carboxyamino-1-(5-phospho-D-ribosyl)imidazole + ADP + phosphate + 2 H(+) [RHEA:19317]
Step 2 of 2: 5-(carboxyamino)imidazole ribonucleotide mutase (EC 5.4.99.18). Genes: purE (A7Q00_08475, A0A1B6VXM6)
  5-carboxyamino-1-(5-phospho-D-ribosyl)imidazole + H(+) = 5-amino-1-(5-phospho-D-ribosyl)imidazole-4-carboxylate [RHEA:13193]

Sub-pathway: 5-amino-1-(5-phospho-D-ribosyl)imidazole-4-carboxamide from 5-amino-1-(5-phospho-D-ribosyl)imidazole-4-carboxylate
Step 1 of 2: phosphoribosylaminoimidazolesuccinocarboxamide synthase (EC 6.3.2.6). Genes: purC (A7Q00_05440, A0A1B6VYX2)
  5-amino-1-(5-phospho-D-ribosyl)imidazole-4-carboxylate + L-aspartate + ATP = (2S)-2-[5-amino-1-(5-phospho-beta-D-ribosyl)imidazole-4-carboxamido]succinate + ADP + phosphate + 2 H(+) [RHEA:22628]
Step 2 of 2: adenylosuccinate lyase (EC 4.3.2.2). Genes: A7Q00_11465 (A0A1B6VVJ0)
  N(6)-(1,2-dicarboxyethyl)-AMP = fumarate + AMP [RHEA:16853]
  (2S)-2-[5-amino-1-(5-phospho-beta-D-ribosyl)imidazole-4-carboxamido]succinate = 5-amino-1-(5-phospho-beta-D-ribosyl)imidazole-4-carboxamide + fumarate [RHEA:23920]

Pathway: IMP biosynthesis via de novo pathway (purine metabolism) in Eikenella halliae.
